External stimuli response > light > red/far red light > transcriptional regulator (PIF)
Quercus lobata, MapMan bin assignment (PLAZA 5.0)

Identifier: 26.1.1.7
Parent bin: External stimuli response > light > red/far red light

Genes assigned to this bin (3):
- LOC115987483 (transcription factor PIF5-like)
- QL03p011172
- QL09p044299
